1,3-β-D-glucan biosynthesis

Organism: Eucalyptus grandis
Source: EgrandisCyc enzyme list, placed on PMN pathways by enzyme name (computationally predicted pathway/genome database)

Reactions in order:
1. UDP-α-D-glucose + a 1,3-β-D-glucan => a 1,3-β-D-glucan + UDP (EC 2.4.1.34; 13-BETA-GLUCAN-SYNTHASE-RXN)
   enzyme: callose synthase, encoded by Eucgr.A02006, Eucgr.A01997, Eucgr.A02010, Eucgr.A01821, Eucgr.A01825, Eucgr.A01994, Eucgr.A01817, Eucgr.A02008, Eucgr.A01827, Eucgr.D00622, Eucgr.D00621, Eucgr.F01404, Eucgr.F01403, Eucgr.B03640, Eucgr.B00160, Eucgr.J00836, Eucgr.J00827, Eucgr.I00208, Eucgr.K01028, Eucgr.K01027

Genes (20): Eucgr.A02006, Eucgr.A01997, Eucgr.A02010, Eucgr.A01821, Eucgr.A01825, Eucgr.A01994, Eucgr.A01817, Eucgr.A02008, Eucgr.A01827, Eucgr.D00622, Eucgr.D00621, Eucgr.F01404, Eucgr.F01403, Eucgr.B03640, Eucgr.B00160, Eucgr.J00836, Eucgr.J00827, Eucgr.I00208, Eucgr.K01028, Eucgr.K01027

Identifier: PWY-6773
Synonyms: callose biosynthesis
Pathway class: Polysaccharide Biosynthesis
Evidence in the reference record: computational

Summary (from the reference record of this pathway):
Cell walls of higher plants contain callose, which is a linear homopolysaccharide made up a 1,3-β-D-glucan with β-1,6 branches. Callose plays an important role in many processes associated with plant development and in response to environmental stimuli in the form of abiotic and biotic stresses. Callose is also a transitory component of cell plate involved in the formation of new walls during cell division. It is a structural component of plasmodesmatal canals, and is also found in developing cell walls of fibre cells and cotton seed hairs [PMID 19410266]. The source for the sugar units for callose biosynthesis is UDP-D-glucose, and the main enzyme in callose biosynthesis is callose synthase. The molecular mechanism underlying callose biosynthesis is still poorly understood. Molecular studies have revealed a set of genes in Arabidopsis genome that catalyze and degrade callose [PMID 19286936]. 12 glucan synthase like (GSL) genes appear to be involved in male gametogenesis in Arabidopsis [PMID 18315544]. Two genes, GSL1 and GSL5, are also known to play a role in pollen development and fertility [PMID 16021399]. Callose is degraded by β-1,3-glucanases [PMID 11785931]. See [PMID 19816126] for a review.
